Pathway: Riboflavin metabolism - Pseudemcibacter aquimaris
KEGG pathway paqi00740
Organism: Pseudemcibacter aquimaris (Prokaryotes > Bacteria > Alphaproteobacteria > Pseudemcibacter)
Derived from the reference map by orthology, which does not show that the pathway is active here.
Class: Metabolism > Metabolism of cofactors and vitamins

## Riboflavin biosynthesis, plants and bacteria, GTP => riboflavin/FMN/FAD (module M00125, partly present)
Step 1: GTP => 2,5-Diamino-6-(5-phospho-D-ribosylamino)pyrimidin-4(3H)-one. GTP + 4 H2O <=> Formate + 2,5-Diamino-6-(5-phospho-D-ribosylamino)pyrimidin-4(3H)-one + 2 Orthophosphate (R00425, EC 3.5.4.25). Catalysed by GTP cyclohydrolase II: ribA (KW060_14815); 3,4-dihydroxy 2-butanone 4-phosphate synthase / GTP cyclohydrolase II: ribB (KW060_04015).
Step 2: 2,5-Diamino-6-(5-phospho-D-ribosylamino)pyrimidin-4(3H)-one => 5-Amino-6-(5'-phosphoribosylamino)uracil. 2,5-Diamino-6-(5-phospho-D-ribosylamino)pyrimidin-4(3H)-one + H2O <=> 5-Amino-6-(5'-phosphoribosylamino)uracil + Ammonia (R03459, EC 3.5.4.26). Catalysed by diaminohydroxyphosphoribosylaminopyrimidine deaminase / 5-amino-6-(5-phosphoribosylamino)uracil reductase: ribD (KW060_04005).
Step 3: 5-Amino-6-(5'-phosphoribosylamino)uracil => 5-Amino-6-(5'-phospho-D-ribitylamino)uracil. 5-Amino-6-(5'-phospho-D-ribitylamino)uracil + NADP+ <=> 5-Amino-6-(5'-phosphoribosylamino)uracil + NADPH + H+ (R03458, EC 1.1.1.193). Catalysed by diaminohydroxyphosphoribosylaminopyrimidine deaminase / 5-amino-6-(5-phosphoribosylamino)uracil reductase: ribD.
Step 4: 5-Amino-6-(5'-phospho-D-ribitylamino)uracil => 5-Amino-6-(1-D-ribitylamino)uracil. Reaction R07280. No gene is listed for this step.
Step 5: New starting compound: D-Ribulose 5-phosphate => L-3,4-Dihydroxybutan-2-one 4-phosphate. D-Ribulose 5-phosphate <=> L-3,4-Dihydroxybutan-2-one 4-phosphate + Formate (R07281, EC 4.1.99.12). Catalysed by 3,4-dihydroxy 2-butanone 4-phosphate synthase / GTP cyclohydrolase II: ribB.
Step 6: 5-Amino-6-(1-D-ribitylamino)uracil + L-3,4-Dihydroxybutan-2-one 4-phosphate => 6,7-Dimethyl-8-(D-ribityl)lumazine. 5-Amino-6-(1-D-ribitylamino)uracil + L-3,4-Dihydroxybutan-2-one 4-phosphate <=> 6,7-Dimethyl-8-(D-ribityl)lumazine + 2 H2O + Orthophosphate (R04457, EC 2.5.1.78). Catalysed by 6,7-dimethyl-8-ribityllumazine synthase: KW060_04020.
Step 7: 6,7-Dimethyl-8-(D-ribityl)lumazine => Riboflavin. 2 6,7-Dimethyl-8-(D-ribityl)lumazine <=> Riboflavin + 5-Amino-6-(1-D-ribitylamino)uracil (R00066, EC 2.5.1.9). Catalysed by riboflavin synthase: KW060_04010.
Step 8: Riboflavin => FMN. ATP + Riboflavin <=> ADP + FMN (R00549, EC 2.7.1.26). Catalysed by riboflavin kinase / FMN adenylyltransferase: KW060_01985.
Step 9: FMN => FAD. ATP + FMN <=> Diphosphate + FAD (R00161, EC 2.7.7.2). Catalysed by riboflavin kinase / FMN adenylyltransferase: KW060_01985.

## Further reactions
* FMN => Reduced FMN. Reduced FMN + NAD+ <=> FMN + NADH + H+ (R05705, EC 1.5.1.36). Catalysed by 4-hydroxyphenylacetate 3-hydroxylase, reductase component: KW060_12620.
* Dimethylallyl phosphate + Reduced FMN => Prenylated FMNH2. Dimethylallyl phosphate + Reduced FMN <=> Prenylated FMNH2 + Orthophosphate (R11225, EC 2.5.1.129). Catalysed by flavin prenyltransferase: KW060_13450.
* Riboflavin => Reduced riboflavin. Reduced riboflavin + NAD+ <=> Riboflavin + NADH + H+ (R09750, EC 1.5.1.36). Catalysed by 4-hydroxyphenylacetate 3-hydroxylase, reductase component: KW060_12620.
* FAD => FADH2. FADH2 + NAD+ <=> FAD + NADH + H+ (R09748, EC 1.5.1.36). Catalysed by 4-hydroxyphenylacetate 3-hydroxylase, reductase component: KW060_12620.

## Compounds on the reference map, across all species
FAD; GTP; FMN; D-Ribulose 5-phosphate; Dimethylallyl diphosphate; Riboflavin; Ribitol; Reduced riboflavin; 5-Amino-6-(5'-phosphoribosylamino)uracil; 2,5-Diamino-6-(5-phospho-D-ribosylamino)pyrimidin-4(3H)-one; FADH2; Prenol; Lumichrome; Reduced FMN; Dimethylbenzimidazole; 6,7-Dimethyl-8-(D-ribityl)lumazine; 5-Amino-6-(5'-phospho-D-ribitylamino)uracil; 5-Amino-6-(1-D-ribitylamino)uracil; 7-Hydroxy-6-methyl-8-ribityllumazine; L-3,4-Dihydroxybutan-2-one 4-phosphate; 2-Amino-5-formylamino-6-(5-phospho-D-ribosylamino)pyrimidin-4(3H)-one; 2,5-Diamino-6-(5-phospho-D-ribitylamino)pyrimidin-4(3H)-one; Dimethylallyl phosphate; Prenylated FMNH2

## Related pathways
* Pentose phosphate pathway; Pentose and glucuronate interconversions; Purine metabolism; Porphyrin metabolism; Terpenoid backbone biosynthesis
